MMR (Mouse-GEM): Cholesterol biosynthesis 3  (Kandustch-Russell pathway)
Organism: Mus musculus
16 reactions and 8 genes.

- H+ + lanosterol + NADPH -> 24,25-dihydrolanosterol + NADP+ in the cytosol. HMR_1535 (EC 1.3.1.72), encoded by Dhcr24.
- 24,25-dihydrolanosterol + H+ + NADPH + O2 -> 4,4-dimethyl-14alpha-hydroxymethyl-5alpha-cholesta-8-en-3beta-ol + H2O + NADP+ in the cytosol. Sterol 14Alpha-Demethylase (EC 1.14.13.70), encoded by Cyp51.
- 4,4-dimethyl-14alpha-hydroxymethyl-5alpha-cholesta-8-en-3beta-ol + H+ + NADPH + O2 -> 4,4-dimethyl-14alpha-formyl-5alpha-cholesta-8-en-3beta-ol + 2 H2O + NADP+ in the cytosol. Sterol 14Alpha-Demethylase (EC 1.14.13.70), encoded by Cyp51.
- 4,4-dimethyl-14alpha-formyl-5alpha-cholesta-8-en-3beta-ol + H+ + NADPH + O2 -> 4,4-dimethyl-5alpha-cholesta-8,14-dien-3-beta-ol + formate + H2O + NADP+ in the cytosol. Sterol 14Alpha-Demethylase (EC 1.14.13.70), encoded by Cyp51.
- 4,4-dimethyl-5alpha-cholesta-8,14-dien-3-beta-ol + H+ + NADPH -> 4,4-dimethyl-5alpha-cholesta-8-en-3-beta-ol + NADP+ in the cytosol. Delta14-Sterol Reductase (EC 1.3.1.70), encoded by Lbr or Tm7sf2.
- 4,4-dimethyl-5alpha-cholesta-8-en-3-beta-ol + H+ + NADPH + O2 -> 4alpha-hydroxymethyl-4beta-methyl-5alpha-cholesta-8-en-3beta-ol + H2O + NADP+ in the cytosol. Methylsterol Monooxygenase (EC 1.14.13.72), encoded by Msmo1.
- 4alpha-hydroxymethyl-4beta-methyl-5alpha-cholesta-8-en-3beta-ol + H+ + NADPH + O2 -> 4alpha-formyl-4beta-methyl-5alpha-cholesta-8-en-3beta-ol + 2 H2O + NADP+ in the cytosol. Methylsterol Monooxygenase (EC 1.14.13.72), encoded by Msmo1.
- 4alpha-formyl-4beta-methyl-5alpha-cholesta-8-en-3beta-ol + H+ + NADPH + O2 -> 4alpha-carboxy-4beta-methyl-5alpha-cholesta-8-en-3beta-ol + H2O + NADP+ in the cytosol. Methylsterol Monooxygenase (EC 1.14.13.72), encoded by Msmo1.
- 4alpha-carboxy-4beta-methyl-5alpha-cholesta-8-en-3beta-ol + NADP+ -> 4alpha-methyl-5alpha-cholesta-8-en-3-one + CO2 + H+ + NADPH in the cytosol. 3Beta-Hydroxysteroid-4Alpha-Carboxylate 3-Dehydrogenase (Decarboxylating) (EC 1.1.1.170), encoded by Nsdhl.
- 4alpha-methyl-5alpha-cholesta-8-en-3-one + H+ + NADPH -> 4alpha-methyl-cholesta-8-enol + NADP+ in the cytosol. 3Beta-Hydroxysteroid 3-Dehydrogenase (EC 1.1.1.270), encoded by Hsd17b7.
- 4alpha-methyl-cholesta-8-enol + H+ + NADPH + O2 -> 4alpha-hydroxymethyl-5alpha-cholesta-8-en-3beta-ol + H2O + NADP+ in the cytosol. Methylsterol Monooxygenase (EC 1.14.13.72), encoded by Msmo1.
- 4alpha-hydroxymethyl-5alpha-cholesta-8-en-3beta-ol + H+ + NADPH + O2 -> 4alpha-formyl-5alpha-cholesta-8-en-3beta-ol + 2 H2O + NADP+ in the cytosol. Methylsterol Monooxygenase (EC 1.14.13.72), encoded by Msmo1.
- 4alpha-formyl-5alpha-cholesta-8-en-3beta-ol + H+ + NADPH + O2 -> 4alpha-carboxy-5alpha-cholesta-8-en-3beta-ol + H2O + NADP+ in the cytosol. Methylsterol Monooxygenase (EC 1.14.13.72), encoded by Msmo1.
- 4alpha-carboxy-5alpha-cholesta-8-en-3beta-ol + NADP+ -> 5alpha-cholesta-8-en-3-one + CO2 + H+ + NADPH in the cytosol. 3Beta-Hydroxysteroid-4Alpha-Carboxylate 3-Dehydrogenase (Decarboxylating) (EC 1.1.1.170), encoded by Nsdhl.
- 5alpha-cholesta-8-en-3-one + H+ + NADPH -> cholestenol + NADP+ in the cytosol. 3Beta-Hydroxysteroid 3-Dehydrogenase (EC 1.1.1.270), encoded by Hsd17b7.
- cholestenol -> lathosterol in the cytosol. HMR_1553 (EC 5.3.3.5), encoded by Ebp.